# Multi-process regulation > TOR (Target Of Rapamycin) signalling > protein kinase (YAK1)

Organism: Carica papaya
Source: MapMan bin assignment (PLAZA 5.0)

Genes assigned to this bin (1):
- Cpa.g.c34510

Identifier: 27.10.3
Parent bin: Multi-process regulation > TOR (Target Of Rapamycin) signalling
